Glycerophospholipid metabolism in Thermosyntropha lipolytica DSM 11003

Class: Membrane lipid metabolism. Proteins placed by automatic annotation (unreviewed entries).

Member: glycerol-3-phosphate dehydrogenase [NAD(P)(+)] (EC 1.1.1.94); glycerol-3-phosphate dehydrogenase (NAD(+)) (EC 1.1.1.8). Genes: gpsA (SAMN02745221_01248, A0A1M5NLW8)
  sn-glycerol 3-phosphate + NAD(+) = dihydroxyacetone phosphate + NADH + H(+) [RHEA:11092]
  sn-glycerol 3-phosphate + NADP(+) = dihydroxyacetone phosphate + NADPH + H(+) [RHEA:11096]
